Pathway: Valine, leucine and isoleucine degradation - Frankia alni
KEGG pathway fal00280
Organism: Frankia alni (Prokaryotes > Bacteria > Actinomycetota > Frankia)
Projected from a reference pathway through KEGG orthologs, so not all of it need apply to this organism.
Class: Metabolism > Amino acid metabolism

Propanoyl-CoA metabolism, propanoyl-CoA => succinyl-CoA (module M00741, complete in this genome):
1) Propanoyl-CoA => (S)-Methylmalonyl-CoA. ATP + Propanoyl-CoA + HCO3- <=> ADP + Orthophosphate + (S)-Methylmalonyl-CoA (R01859, EC 6.4.1.3). Catalysed by propionyl-CoA carboxylase beta subunit: pcc (FRAAL1212); acetyl-CoA/propionyl-CoA/long-chain acyl-CoA carboxylase, biotin carboxylase, biotin carboxyl carrier protein: accC (FRAAL1210); acetyl-CoA/propionyl-CoA carboxylase carboxyl transferase subunit: FRAAL3857, pccB (FRAAL5672); acyl-CoA carboxylase epsilon subunit: FRAAL1211.
2) (S)-Methylmalonyl-CoA <=> (R)-Methylmalonyl-CoA. (R)-Methylmalonyl-CoA <=> (S)-Methylmalonyl-CoA (R02765, EC 5.1.99.1). Catalysed by methylmalonyl-CoA/ethylmalonyl-CoA epimerase: FRAAL4275.
3) (R)-Methylmalonyl-CoA <=> Succinyl-CoA (R00833, EC 5.4.99.2). Catalysed by methylmalonyl-CoA mutase: mutB (FRAAL4950), mutA (FRAAL4951).

Leucine degradation, leucine => acetoacetate + acetyl-CoA (module M00036, partly present):
1) L-Leucine <=> 4-Methyl-2-oxopentanoate. L-Leucine + 2-Oxoglutarate <=> 4-Methyl-2-oxopentanoate + L-Glutamate (R01090, EC 2.6.1.42). Catalysed by branched-chain amino acid aminotransferase: FRAAL4661, ilvE (FRAAL5842).
2) 4-Methyl-2-oxopentanoate + Enzyme N6-(lipoyl)lysine => [Dihydrolipoyllysine-residue (2-methylpropanoyl)transferase] S-(3-methylbutanoyl)dihydrolipoyllysine. 4-Methyl-2-oxopentanoate + Thiamin diphosphate <=> 3-Methyl-1-hydroxybutyl-ThPP + CO2 (R07601, EC 1.2.4.4). Catalysed by 2-oxoisovalerate dehydrogenase E1 component subunit alpha: FRAAL0071, FRAAL3228, FRAAL4280; 2-oxoisovalerate dehydrogenase E1 component subunit beta: FRAAL0070, FRAAL3227. Then: 3-Methyl-1-hydroxybutyl-ThPP + Enzyme N6-(lipoyl)lysine <=> [Dihydrolipoyllysine-residue (2-methylpropanoyl)transferase] S-(3-methylbutanoyl)dihydrolipoyllysine + Thiamin diphosphate (R07602, EC 1.2.4.4). Catalysed by 2-oxoisovalerate dehydrogenase E1 component subunit alpha: FRAAL0071, FRAAL3228, FRAAL4280; 2-oxoisovalerate dehydrogenase E1 component subunit beta: FRAAL0070, FRAAL3227.
3) [Dihydrolipoyllysine-residue (2-methylpropanoyl)transferase] S-(3-methylbutanoyl)dihydrolipoyllysine => 3-Methylbutanoyl-CoA + Enzyme N6-(dihydrolipoyl)lysine. 3-Methylbutanoyl-CoA + Enzyme N6-(dihydrolipoyl)lysine <=> CoA + [Dihydrolipoyllysine-residue (2-methylpropanoyl)transferase] S-(3-methylbutanoyl)dihydrolipoyllysine (R04097, EC 2.3.1.168). Catalysed by 2-oxoisovalerate dehydrogenase E2 component (dihydrolipoyl transacylase): aceF (FRAAL0069), FRAAL3226.
4) Enzyme N6-(dihydrolipoyl)lysine => Enzyme N6-(lipoyl)lysine. Enzyme N6-(dihydrolipoyl)lysine + NAD+ <=> Enzyme N6-(lipoyl)lysine + NADH + H+ (R07618, EC 1.8.1.4). Catalysed by dihydrolipoyl dehydrogenase: lpd (FRAAL3607), lpdA (FRAAL5151).
5) From the product of step 3: 3-Methylbutanoyl-CoA => 3-Methylcrotonyl-CoA. 3-Methylbutanoyl-CoA + FAD <=> 3-Methylcrotonyl-CoA + FADH2 (R04095, EC 1.3.8.4, 1.3.8.7). Catalysed by acyl-CoA dehydrogenase: FRAAL3056, FRAAL3208, FRAAL3504, FRAAL3561, FRAAL4769, FRAAL4882; isovaleryl-CoA dehydrogenase: FRAAL0196.
6) 3-Methylcrotonyl-CoA => 3-Methylglutaconyl-CoA. ATP + 3-Methylcrotonyl-CoA + HCO3- <=> ADP + Orthophosphate + 3-Methylglutaconyl-CoA (R04138, EC 6.4.1.4). Catalysed by 3-methylcrotonyl-CoA carboxylase alpha subunit: accC (FRAAL2344), accC (FRAAL3159); 3-methylcrotonyl-CoA carboxylase beta subunit: accD (FRAAL2343), accD (FRAAL3158).
7) 3-Methylglutaconyl-CoA <=> (S)-3-Hydroxy-3-methylglutaryl-CoA. Reaction R02085. No gene is listed for this step.
8) (S)-3-Hydroxy-3-methylglutaryl-CoA => Acetoacetate. Reaction R01360. No gene is listed for this step.

Further reactions:
* 3-Methyl-2-oxobutanoic acid + Thiamin diphosphate => 2-Methyl-1-hydroxypropyl-ThPP. 3-Methyl-2-oxobutanoic acid + Thiamin diphosphate <=> 2-Methyl-1-hydroxypropyl-ThPP + CO2 (R07599, EC 1.2.4.4). Catalysed by 2-oxoisovalerate dehydrogenase E1 component subunit alpha: FRAAL0071, FRAAL3228, FRAAL4280; 2-oxoisovalerate dehydrogenase E1 component subunit beta: FRAAL0070, FRAAL3227.
* 2-Methyl-1-hydroxypropyl-ThPP + Enzyme N6-(lipoyl)lysine <=> [Dihydrolipoyllysine-residue (2-methylpropanoyl)transferase] S-(2-methylpropanoyl)dihydrolipoyllysine + Thiamin diphosphate (R07600, EC 1.2.4.4). Catalysed by 2-oxoisovalerate dehydrogenase E1 component subunit alpha: FRAAL0071, FRAAL3228, FRAAL4280; 2-oxoisovalerate dehydrogenase E1 component subunit beta: FRAAL0070, FRAAL3227.
* (S)-3-Methyl-2-oxopentanoic acid + Thiamin diphosphate => 2-Methyl-1-hydroxybutyl-ThPP. (S)-3-Methyl-2-oxopentanoic acid + Thiamin diphosphate <=> 2-Methyl-1-hydroxybutyl-ThPP + CO2 (R07603, EC 1.2.4.4). Catalysed by 2-oxoisovalerate dehydrogenase E1 component subunit alpha: FRAAL0071, FRAAL3228, FRAAL4280; 2-oxoisovalerate dehydrogenase E1 component subunit beta: FRAAL0070, FRAAL3227.
* Enzyme N6-(lipoyl)lysine + 2-Methyl-1-hydroxybutyl-ThPP => [Dihydrolipoyllysine-residue (2-methylpropanoyl)transferase] S-(2-methylbutanoyl)dihydrolipoyllysine + Thiamin diphosphate. 2-Methyl-1-hydroxybutyl-ThPP + Enzyme N6-(lipoyl)lysine <=> [Dihydrolipoyllysine-residue (2-methylpropanoyl)transferase] S-(2-methylbutanoyl)dihydrolipoyllysine + Thiamin diphosphate (R07604, EC 1.2.4.4). Catalysed by 2-oxoisovalerate dehydrogenase E1 component subunit alpha: FRAAL0071, FRAAL3228, FRAAL4280; 2-oxoisovalerate dehydrogenase E1 component subunit beta: FRAAL0070, FRAAL3227.
* [Dihydrolipoyllysine-residue (2-methylpropanoyl)transferase] S-(2-methylbutanoyl)dihydrolipoyllysine => (S)-2-Methylbutanoyl-CoA + Enzyme N6-(dihydrolipoyl)lysine. (S)-2-Methylbutanoyl-CoA + Enzyme N6-(dihydrolipoyl)lysine <=> CoA + [Dihydrolipoyllysine-residue (2-methylpropanoyl)transferase] S-(2-methylbutanoyl)dihydrolipoyllysine (R03174, EC 2.3.1.168). Catalysed by 2-oxoisovalerate dehydrogenase E2 component (dihydrolipoyl transacylase): aceF, FRAAL3226.
* (S)-2-Methylbutanoyl-CoA => 2-Methylbut-2-enoyl-CoA. (S)-2-Methylbutanoyl-CoA + Acceptor <=> 2-Methylbut-2-enoyl-CoA + Reduced acceptor (R03172, EC 1.3.8.5, 1.3.8.7). Catalysed by acyl-CoA dehydrogenase: FRAAL3056, FRAAL3208, FRAAL3504, FRAAL3561, FRAAL4769, FRAAL4882; short-chain 2-methylacyl-CoA dehydrogenase: FRAAL3160.
* 2-Methylacetoacetyl-CoA => Propanoyl-CoA + Acetyl-CoA. Propanoyl-CoA + Acetyl-CoA <=> CoA + 2-Methylacetoacetyl-CoA (R00927, EC 2.3.1.16). Catalysed by acetyl-CoA acyltransferase: FRAAL2097, FRAAL2514, FRAAL3848, fadA (FRAAL4934), fadA (FRAAL5482).
* Acetyl-CoA <=> Acetoacetyl-CoA. 2 Acetyl-CoA <=> CoA + Acetoacetyl-CoA (R00238, EC 2.3.1.16, 2.3.1.9). Catalysed by acetyl-CoA C-acetyltransferase: FRAAL2514, FRAAL2509, FRAAL2618, FRAAL3092, FRAAL3517, FRAAL3973, FRAAL4765, atoB (FRAAL5910), FRAAL6774; acetyl-CoA acyltransferase: FRAAL2097, FRAAL2514, FRAAL3848, fadA.
* [Dihydrolipoyllysine-residue (2-methylpropanoyl)transferase] S-(2-methylpropanoyl)dihydrolipoyllysine => 2-Methylpropanoyl-CoA + Enzyme N6-(dihydrolipoyl)lysine. 2-Methylpropanoyl-CoA + Enzyme N6-(dihydrolipoyl)lysine <=> CoA + [Dihydrolipoyllysine-residue (2-methylpropanoyl)transferase] S-(2-methylpropanoyl)dihydrolipoyllysine (R02662, EC 2.3.1.168). Catalysed by 2-oxoisovalerate dehydrogenase E2 component (dihydrolipoyl transacylase): aceF, FRAAL3226.
* 2-Methylpropanoyl-CoA => 2-Methylprop-2-enoyl-CoA. 2-Methylpropanoyl-CoA + Acceptor <=> 2-Methylprop-2-enoyl-CoA + Reduced acceptor (R02661, EC 1.3.8.5, 1.3.8.7). Catalysed by acyl-CoA dehydrogenase: FRAAL3056, FRAAL3208, FRAAL3504, FRAAL3561, FRAAL4769, FRAAL4882; short-chain 2-methylacyl-CoA dehydrogenase: FRAAL3160.
* (S)-3-Hydroxyisobutyrate <=> (S)-Methylmalonate semialdehyde. (S)-3-Hydroxyisobutyrate + NAD+ <=> (S)-Methylmalonate semialdehyde + NADH + H+ (R05066, EC 1.1.1.31). Catalysed by 3-hydroxyisobutyrate dehydrogenase: FRAAL2958.
* (S)-Methylmalonate semialdehyde => Methylmalonate. (S)-Methylmalonate semialdehyde + NAD+ + H2O <=> Methylmalonate + NADH + H+ (R03869, EC 1.2.1.3). Catalysed by aldehyde dehydrogenase (NAD+): FRAAL0315, FRAAL1388, FRAAL2632, FRAAL2896, aldH (FRAAL3375), FRAAL3552, FRAAL4114, FRAAL4196, FRAAL4757, FRAAL5273.
* Acetoacetate <=> Acetoacetyl-CoA. Succinyl-CoA + Acetoacetate <=> Succinate + Acetoacetyl-CoA (R00410, EC 2.8.3.5). Catalysed by 3-oxoacid CoA-transferase subunit A: atoD (FRAAL2505), scoA (FRAAL3148); 3-oxoacid CoA-transferase subunit B: atoA (FRAAL2504), atoA (FRAAL3149).
* Acetoacetate => Acetoacetyl-CoA. ATP + Acetoacetate + CoA <=> AMP + Diphosphate + Acetoacetyl-CoA (R01357, EC 6.2.1.16). Catalysed by acetoacetyl-CoA synthetase: acsA (FRAAL5696).
* L-Valine <=> 3-Methyl-2-oxobutanoic acid. L-Valine + 2-Oxoglutarate <=> 3-Methyl-2-oxobutanoic acid + L-Glutamate (R01214, EC 2.6.1.42). Catalysed by branched-chain amino acid aminotransferase: FRAAL4661, ilvE.
* L-Valine <=> 3-Methyl-2-oxobutanoic acid. L-Valine + H2O + NAD+ <=> 3-Methyl-2-oxobutanoic acid + Ammonia + NADH + H+ (R01434, EC 1.4.1.23). Catalysed by valine dehydrogenase (NAD+): vdh (FRAAL0132).
* 2-Methyl-3-oxopropanoate => Propanoyl-CoA. 2-Methyl-3-oxopropanoate + CoA + NAD+ <=> Propanoyl-CoA + CO2 + NADH + H+ (R00922, EC 1.2.1.27). Catalysed by malonate-semialdehyde dehydrogenase (acetylating) / methylmalonate-semialdehyde dehydrogenase: mmsA (FRAAL1417).
* L-Isoleucine <=> (S)-3-Methyl-2-oxopentanoic acid. L-Isoleucine + 2-Oxoglutarate <=> (S)-3-Methyl-2-oxopentanoic acid + L-Glutamate (R02199, EC 2.6.1.42). Catalysed by branched-chain amino acid aminotransferase: FRAAL4661, ilvE.
* L-3-Aminoisobutanoate <=> (S)-Methylmalonate semialdehyde. L-3-Aminoisobutanoate + 2-Oxoglutarate <=> (S)-Methylmalonate semialdehyde + L-Glutamate (R04188, EC 2.6.1.22). Catalysed by 4-aminobutyrate aminotransferase / (S)-3-amino-2-methylpropionate transaminase / 5-aminovalerate transaminase: gabT (FRAAL6081).

Compounds on the reference map, across all species:
Acetyl-CoA; Thiamin diphosphate; Succinyl-CoA; Propanoyl-CoA; L-Leucine; 3-Methyl-2-oxobutanoic acid; Acetoacetate; L-Valine; 4-Methyl-2-oxopentanoate; Acetoacetyl-CoA; 2-Methyl-3-oxopropanoate; (S)-3-Hydroxy-3-methylglutaryl-CoA; L-Isoleucine; 2-Methylpropanoyl-CoA; (S)-3-Methyl-2-oxopentanoic acid; (S)-Methylmalonyl-CoA; (R)-3-Amino-2-methylpropanoate; (R)-Methylmalonyl-CoA; Methylmalonate; 3-Methylbutanoyl-CoA; 3-Methylcrotonyl-CoA; 3-Methylglutaconyl-CoA; L-3-Aminoisobutanoate; 2-Methylacetoacetyl-CoA; 2-Methylbut-2-enoyl-CoA; 2-Methylprop-2-enoyl-CoA; (2S,3S)-3-Hydroxy-2-methylbutanoyl-CoA; Branched chain fatty acid; 3-Hydroxyisovaleryl-CoA; (S)-3-Hydroxyisobutyryl-CoA; (S)-3-Hydroxyisobutyrate; (S)-Methylmalonate semialdehyde; Enzyme N6-(lipoyl)lysine; Enzyme N6-(dihydrolipoyl)lysine; 3-Methyl-1-hydroxybutyl-ThPP; [Dihydrolipoyllysine-residue (2-methylpropanoyl)transferase] S-(3-methylbutanoyl)dihydrolipoyllysine; 2-Methyl-1-hydroxypropyl-ThPP; [Dihydrolipoyllysine-residue (2-methylpropanoyl)transferase] S-(2-methylpropanoyl)dihydrolipoyllysine; 2-Methyl-1-hydroxybutyl-ThPP; [Dihydrolipoyllysine-residue (2-methylpropanoyl)transferase] S-(2-methylbutanoyl)dihydrolipoyllysine; (S)-2-Methylbutanoyl-CoA; 3-Hydroxyisovalerate

Modules complete in this genome:
* Propanoyl-CoA metabolism, propanoyl-CoA => succinyl-CoA (M00741)

Related pathways:
* Citrate cycle (TCA cycle); Pyrimidine metabolism; Valine, leucine and isoleucine biosynthesis; Propanoate metabolism; Terpenoid backbone biosynthesis
